Carbohydrate-active enzymes of one genome, by CAZy family (locus or protein name [GenBank protein]).
Glycoside Hydrolases (GH) in 14 proteins; GlycosylTransferases (GT) in 30 proteins; Polysaccharide Lyases (PL) in 1 proteins; Carbohydrate Esterases (CE) in 3 proteins; Carbohydrate-Binding Modules (CBM) in 11 proteins

GH18 (4): Ami3637_04720 [QHI71782.1]; Ami3637_03570 [QHI71584.1]; Ami3637_01335 [QHI71217.1]; Ami3637_04035 [QHI73896.1]
GH18+CE4+GT2 (1): Ami3637_04355 [QHI71717.1]
GH23 (4): Ami3637_15450 [QHI73585.1]; Ami3637_16565 [QHI73781.1]; Ami3637_02280 [QHI71370.1]; Ami3637_08675 [QHI72460.1]
GH25 (1): Ami3637_06825 [QHI72152.1]
GH26 (1): Ami3637_02550 [QHI71412.1]
GH166 (1): Ami3637_03355 [QHI71547.1]
GH190 (1): Ami3637_05115 [QHI71849.1]
GHnc (1): Ami3637_03810 [QHI71623.1]
GT2 (7): Ami3637_06260 [QHI72052.1]; Ami3637_05675 [QHI71947.1]; Ami3637_06325 [QHI72064.1]; Ami3637_10475 [QHI72774.1]; Ami3637_12435 [QHI73101.1]; Ami3637_05650 [QHI71942.1]; Ami3637_06320 [QHI72063.1]
GT4 (8): Ami3637_06365 [QHI72070.1]; Ami3637_01775 [QHI71293.1]; Ami3637_07795 (fragment) [QHI72319.1]; Ami3637_05700 [QHI71952.1]; Ami3637_01780 (fragment) [QHI71294.1]; Ami3637_09260 [QHI72561.1]; Ami3637_06465 [QHI72090.1]; Ami3637_06430 [QHI72083.1]
GT9 (2): Ami3637_06460 [QHI72089.1]; Ami3637_06470 [QHI72091.1]
GT26 (2): Ami3637_01615 [QHI71266.1]; Ami3637_01825 [QHI71302.1]
GT28 (2): Ami3637_12125 (MurG) [QHI73048.1]; Ami3637_14380 [QHI74019.1]
GT51 (1): Ami3637_14015 [QHI73342.1]
GT113 (1): Ami3637_04660 [QHI71772.1]
GT119 (3): Ami3637_12120 (FtsW) [QHI73047.1]; Ami3637_13915 (RodA) [QHI73326.1]; Ami3637_02290 [QHI71371.1]
GTnc (3): Ami3637_07800 [QHI72320.1]; Ami3637_06455 [QHI72088.1]; Ami3637_07805 (fragment) [QHI73942.1]
PL12 (1): Ami3637_01810 [QHI71299.1]
CE4 (2): Ami3637_03150 [QHI71511.1]; Ami3637_05995 (fragment) [QHI72007.1]
CBM50 (8): Ami3637_11235 (fragment) [QHI72902.1]; Ami3637_07255 [QHI72223.1]; Ami3637_06590 [QHI72112.1]; Ami3637_15445 [QHI73584.1]; Ami3637_16275 [QHI73726.1]; Ami3637_16205 [QHI73713.1]; Ami3637_10655 [QHI72806.1]; Ami3637_09420 [QHI72588.1]
CBM50+CBM50 (1): Ami3637_02660 [QHI71428.1]
CBM54 (2): Ami3637_05585 [QHI71931.1]; Ami3637_01860 [QHI71309.1]

Together, these records describe Aminipila terrae CBA3637.